Chromatin organisation > nucleosome remodeling > SWR1 chromatin remodeling complex > methylation reader component MBD9
Ananas comosus, MapMan bin assignment (PLAZA 5.0)

Identifier: 12.4.4.6
Parent bin: Chromatin organisation > nucleosome remodeling > SWR1 chromatin remodeling complex

Genes assigned to this bin (1):
- Aco028399
